UDP-alpha-D-glucuronate biosynthesis in Ditibartonella choladocola

Class: Nucleotide-sugar biosynthesis. Proteins placed by automatic annotation (unreviewed entries).

Sub-pathway: UDP-alpha-D-glucuronate from UDP-alpha-D-glucose
Step 1 of 1: UDP-glucose 6-dehydrogenase (EC 1.1.1.22). Genes: BBC0122_015640 (A0A1U9MI95)
  UDP-alpha-D-glucose + 2 NAD(+) + H2O = UDP-alpha-D-glucuronate + 2 NADH + 3 H(+) [RHEA:23596]
